# alpha-Linolenic acid metabolism - Geotalea uraniireducens
KEGG pathway gur00592
Organism: Geotalea uraniireducens (Prokaryotes > Bacteria > Thermodesulfobacteriota > Geotalea)
Projected from a reference pathway through KEGG orthologs, so not all of it need apply to this organism.
Class: Metabolism > Lipid metabolism

## Reactions
3-Oxo-OPC8-CoA => OPC6-CoA. OPC6-CoA + Acetyl-CoA <=> CoA + 3-Oxo-OPC8-CoA (R07891, EC 2.3.1.16). Catalysed by acetyl-CoA acyltransferase: Gura_1592.
3-Oxo-OPC6-CoA => OPC4-CoA. OPC4-CoA + Acetyl-CoA <=> CoA + 3-Oxo-OPC6-CoA (R07895, EC 2.3.1.16). Catalysed by acetyl-CoA acyltransferase: Gura_1592.
3-Oxo-OPC4-CoA => (+)-7-Isojasmonic acid CoA. (+)-7-Isojasmonic acid CoA + Acetyl-CoA <=> CoA + 3-Oxo-OPC4-CoA (R07899, EC 2.3.1.16). Catalysed by acetyl-CoA acyltransferase: Gura_1592.
